Organism: Brachypodium distachyon

Inferred computationally, by protein orthology, from the curated rice pathway; names of forms and residue numbers follow that pathway's proteins.

Steps:

1. Lipid-A-disaccharide synthase
2,3-bis(3-hydroxymyristoyl)-beta-D-glucosaminyl 1-phosphate + UDP-2,3-bis(3-hydroxymyristoyl)glucosamine -> lipid A disaccharide + UDP
Takes place in: cytosol
Catalysed by: LOC100841534, lipid-A-disaccharide synthase activity (EC 2.4.1.182)
Where:
  2,3-bis(3-hydroxymyristoyl)-beta-D-glucosaminyl 1-phosphate = lipid X
  UDP-2,3-bis(3-hydroxymyristoyl)glucosamine = UDP-2,3-bis(3-hydroxytetradecanoyl)-D-glucosamine
  lipid A disaccharide = 2,3,2',3'-tetrakis(3-hydroxytetradecanoyl)-alpha-D-glucosaminyl-1,6-beta-D-glucosamine 1-phosphate

Genes (1): LOC100841534

These steps make up the pathway: Lipid-A-precursor biosynthesis
Plant Reactome R-BDI-1119323

Part of: Fatty acid and lipid metabolism